Organism: Centropus bengalensis. Proteins placed by automatic annotation (unreviewed entries).

Sub-pathway: dUMP from dCTP (dUTP route)
Step 2 of 2: dUTP diphosphatase (EC 3.6.1.23). Genes: Dut (CENBEN_R06376, A0A852LHA9)
  dUTP + H2O = dUMP + diphosphate + H(+) [RHEA:10248]

Pathway: dUMP biosynthesis (pyrimidine metabolism) in Centropus bengalensis.
